# Jazf1
Organism: Mus musculus (translated from human by orthology)
Identifier: Q80ZQ5
Protein name: Juxtaposed with another zinc finger protein 1

Regulation collected from pathway and interaction resources:
- Ar (Androgen receptor) regulates transcription of Jazf1 [ARACNe-GTEx, HTRIdb, ReMap, DoRothEA confidence C; PMID 20610535]
- Foxp3 (Forkhead box protein P3) regulates transcription of Jazf1 [HTRIdb; PMID 20554955]